Path2Models BMID000000140790: Biosynthesis of ansamycins
Organism: Brucella suis biovar 1 (strain 1330)
1 reaction and 1 gene.
The model assigns no subsystems; reactions are grouped by the KEGG pathway of their KEGG reaction, so a group may be only a fragment of its pathway. Arrows are two-way because the pipeline did not curate directions.

- sedoheptulose 7-phosphate(2-) + 1-deoxy-1-imino-D-erythrose 4-phosphate ⇌ 3-amino-3-deoxy-D-fructose 6-phosphate + D-ribose 5-phosphate in the intracellular. sedoheptulose-7-phosphate:D-glyceraldehyde-3-phosphate glycolaldehydetransferase (EC 2.2.1.-, 2.2.1.1), encoded by tkt.